A KEGG organism pathway
Organism: Prionailurus bengalensis (leopard cat) (Eukaryotes > Animals > Mammals > Carnivora)
Genes are placed on KEGG's reference pathway by orthology. The organism may not use every step.

Reactions
- Sulfate <=> Adenylyl sulfate. ATP + Sulfate <=> Diphosphate + Adenylyl sulfate (R00529, EC 2.7.7.4). Catalysed by 3'-phosphoadenosine 5'-phosphosulfate synthase: PAPSS1 (122477719), PAPSS2 (122493433).
- Adenylyl sulfate => 3'-Phosphoadenylyl sulfate. ATP + Adenylyl sulfate <=> ADP + 3'-Phosphoadenylyl sulfate (R00509, EC 2.7.1.25). Catalysed by 3'-phosphoadenosine 5'-phosphosulfate synthase: PAPSS1, PAPSS2.
- 3'-Phosphoadenylyl sulfate => Adenylyl sulfate. 3'-Phosphoadenylyl sulfate + H2O <=> Adenylyl sulfate + Orthophosphate (R00508, EC 3.1.3.7). Catalysed by 3'(2'), 5'-bisphosphate nucleotidase: BPNT1 (122476038); Golgi-resident PAP phosphatase: BPNT2 (122495431).
- Sulfite => Sulfate. Sulfite + Oxygen + H2O <=> Sulfate + Hydrogen peroxide (R00533, EC 1.8.3.1). Catalysed by sulfite oxidase: SUOX (122473735).
- Hydrogen sulfide => S-Sulfanylglutathione. Hydrogen sulfide + Glutathione + Quinone <=> S-Sulfanylglutathione + Hydroquinone (R11929, EC 1.8.5.8). Catalysed by eukaryotic sulfide quinone oxidoreductase: SQOR (122468686).
- S-Sulfanylglutathione => Sulfite. S-Sulfanylglutathione + Oxygen + H2O <=> Glutathione + Sulfite (R08678, EC 1.13.11.18). Catalysed by sulfur dioxygenase: ETHE1 (122493952).
- Methanethiol => Hydrogen sulfide. Methanethiol + Oxygen + H2O <=> Hydrogen sulfide + Formaldehyde + Hydrogen peroxide (R01851, EC 1.8.3.4). Catalysed by methanethiol oxidase: SELENBP1 (122481164).
- Thiosulfate => Sulfite. Thiosulfate + Cyanide ion <=> Sulfite + Thiocyanate (R01931, EC 2.8.1.1). Catalysed by thiosulfate/3-mercaptopyruvate sulfurtransferase: TST (122472701), MPST (122472702).

The pathway described above: Sulfur metabolism - Prionailurus bengalensis (leopard cat)
KEGG pathway pbg00920
Class: Metabolism > Energy metabolism
